KLF5: predicted functional interactions
Reactome functional interaction network. Organism: Homo sapiens.

- KLF5 has a predicted functional interaction (classifier score) with FOXK1 (0.96), FOXK2 (0.90), GLIS2 (0.90), GSK3A (0.89), GTF2I (0.88), HCFC1 (0.88), HDAC1 (0.93), HDAC2 (0.93), KDM2B (0.89), KLF11 (0.93), NCOR1 (0.89), NCOR2 (0.89), NEDD4 (0.89), NFIA (0.95), NIPBL (0.89), PTEN (0.91), SALL4 (0.89), SMARCA2 (0.91), SMARCC2 (0.92), TFE3 (0.89), TRPS1 (0.89), ZBTB17 (0.90), ZNF148 (0.96), ZNF281 (0.93).